MapMan bin: RNA processing > RNA export > mRNA export regulation > regulatory protein (GLE1) of LOS4 helicase
Species: Marchantia polymorpha
Database: MapMan bin assignment (MapMan store resource 538)
Identifier: 16.3.4.2
Parent bin: RNA processing > RNA export > mRNA export regulation

Genes assigned to this bin (1):
- mapoly0004s0250
